# Xylene degradation - Streptacidiphilus sp. P02-A3a
KEGG pathway strh00622
Organism: Streptacidiphilus sp. P02-A3a (Prokaryotes > Bacteria > Actinomycetota > Streptacidiphilus)
Genes are placed on KEGG's reference pathway by orthology. The organism may not use every step.
Class: Metabolism > Xenobiotics biodegradation and metabolism

Xylene degradation, xylene => methylbenzoate (module M00537, partly present):
1) p-Xylene => 4-Methylbenzyl alcohol. Reaction R05288. No gene is listed for this step.
2) 4-Methylbenzyl alcohol => p-Tolualdehyde. 4-Methylbenzyl alcohol + NAD+ <=> p-Tolualdehyde + NADH + H+ (R05282, EC 1.1.1.90). Catalysed by aryl-alcohol dehydrogenase: GXP74_27030.
3) p-Tolualdehyde => Toluate. p-Tolualdehyde + NADP+ + H2O <=> Toluate + NADPH + H+ (R05289, EC 1.2.1.28). Catalysed by benzaldehyde dehydrogenase (NAD): GXP74_27075, GXP74_27285.
4) New starting compound: o-Xylene => 2-Methylbenzyl alcohol. Reaction R05442. No gene is listed for this step.
5) 2-Methylbenzyl alcohol => 2-Methylbenzaldehyde. 2-Methylbenzyl alcohol + NAD+ <=> 2-Methylbenzaldehyde + NADH + H+ (R05348, EC 1.1.1.90). Catalysed by aryl-alcohol dehydrogenase: GXP74_27030.
6) 2-Methylbenzaldehyde => o-Toluate. 2-Methylbenzaldehyde + NADP+ + H2O <=> o-Toluate + NADPH + H+ (R05663, EC 1.2.1.28). Catalysed by benzaldehyde dehydrogenase (NAD): GXP74_27075, GXP74_27285.
7) New starting compound: m-Xylene => 3-Methylbenzyl alcohol. Reaction R05443. No gene is listed for this step.
8) 3-Methylbenzyl alcohol => 3-Methylbenzaldehyde. 3-Methylbenzyl alcohol + NAD+ <=> 3-Methylbenzaldehyde + NADH + H+ (R05347, EC 1.1.1.90). Catalysed by aryl-alcohol dehydrogenase: GXP74_27030.
9) 3-Methylbenzaldehyde => m-Methylbenzoate. 3-Methylbenzaldehyde + NADP+ + H2O <=> m-Methylbenzoate + NADPH + H+ (R05664, EC 1.2.1.28). Catalysed by benzaldehyde dehydrogenase (NAD): GXP74_27075, GXP74_27285.

Further reactions:
  2-Hydroxy-5-methyl-cis,cis-muconate <=> 2-Oxo-5-methyl-cis-muconate (R05389, EC 5.3.2.6). Catalysed by 4-oxalocrotonate tautomerase: GXP74_00170, GXP74_31305.
